Pathway: Cytoskeleton in muscle cells - Bombyx mandarina (wild silkworm)
KEGG pathway bman04820
Organism: Bombyx mandarina (wild silkworm) (Eukaryotes > Animals > Insects > Lepidoptera)
Projected from a reference pathway through KEGG orthologs, so not all of it need apply to this organism.
Class: Cellular Processes > Cell motility

[Genes]
* 114247146: collagen alpha-1(I) chain-like [K19721]
* Tsp (114239446): cartilage oligomeric matrix protein [K04659]
* 114240283: fibrillin-2-like [K23342]
* Col4a1 (114252910): collagen alpha-1(IV) chain [K06237]
* vkg (114252911): collagen alpha-2(IV) chain [K06237]
* LOC114239576 (114239576): latent-transforming growth factor beta-binding protein 4-like isoform X1 [K17307]
* LOC114253543 (114253543): fibrillin-1-like [K17307]
* Ldlr (114248766): nidogen-2-like [K06826]
* Sdc (114241607): syndecan isoform X1 [K16336]
* 114252606: agrin-like isoform X1 [K06254]
* wb (114239326): laminin subunit alpha-2 [K05637]
* 114248875: integrin alpha-IIb-like [K06476]
* mew (114249887): integrin alpha-PS1 isoform X1 [K06583]
* if (114251411): integrin alpha-PS2 isoform X1 [K06584]
* LOC114248858 (114248858): integrin alpha-IIb-like [K06585]
* mys (114251712): integrin beta-PS [K05719]
* rhea (114250231): talin-1 isoform X1 [K06271]
* 114240276: talin-B-like [K06271]
* Vinc (114240382): vinculin [K05700]
* 114253301: actin-5C [K05692]
* 114253302: actin-5C [K05692]
* Dg (114241291): dystroglycan isoform X1 [K06265]
* Scgalpha (114252967): alpha-sarcoglycan isoform X1 [K27061]
* Scgbeta (114246168): uncharacterized protein LOC114246168 [K12566]
* 114248537: delta-sarcoglycan-like [K12563]
* 114248543: delta-sarcoglycan-like [K12563]
* Syn1 (114246076): beta-1-syntrophin [K24064]
* Atpalpha (114250881): sodium/potassium-transporting ATPase subunit alpha isoform X1 [K01539; EC 7.2.2.13]
* 114243712: sodium/potassium-transporting ATPase subunit alpha-like [K01539; EC 7.2.2.13]
* 114253235: sodium/potassium-transporting ATPase subunit alpha-4-like [K01539; EC 7.2.2.13]
* 114252945: sodium/potassium-transporting ATPase subunit beta-1-like [K01540]
* 114239357: sodium/potassium-transporting ATPase subunit beta-2-like [K01540]
* 114239363: sodium/potassium-transporting ATPase subunit beta-2-like [K01540]
* 114239418: sodium/potassium-transporting ATPase subunit beta-1-like [K01540]
* 114239416: sodium/potassium-transporting ATPase subunit beta-2-like [K01540]
* nrv3 (114239452): sodium/potassium-transporting ATPase subunit beta-2 [K01540]
* 114239512: sodium/potassium-transporting ATPase subunit beta-2-like [K01540]
* alpha-Spec (114242613): spectrin alpha chain isoform X1 [K06114]
* kst (114248476): spectrin beta chain, non-erythrocytic 2 [K06115]
* beta-Spec (114248480): spectrin beta chain isoform X1 [K06115]
* 114245276: muscle LIM protein Mlp84B-like isoform X1 [K09377]
* Mhc (114244973): myosin heavy chain, muscle isoform X1 [K17751]
* zip (114244625): myosin heavy chain, non-muscle isoform X1 [K10352]
* TpnT (114249989): troponin T, skeletal muscle isoform X1 [K12046]
* wupA (114252543): troponin I isoform X1 [K12044]
* Tm1 (114251091): tropomyosin isoform X1 [K10373]
* Tm2 (114251106): tropomyosin-1 isoform X1 [K10373]
* 114240293: titin [K12567; EC 2.7.11.1]
* Kettin (114240394): titin [K12567; EC 2.7.11.1]
* Zasp66 (114250789): PDZ and LIM domain protein 3 isoform X1 [K23353]
* cpa (114244657): F-actin-capping protein subunit alpha [K10364]
* cpb (114251953): F-actin-capping protein subunit beta [K10365]
* Zasp52 (114250575): PDZ and LIM domain protein Zasp isoform X1 [K19867]
* tmod (114245263): tropomodulin-1 isoform X1 [K10370]
* Frl (114247240): formin-like protein isoform X1 [K23957]
* form3 (114251816): inverted formin-2 [K23958]
* DAAM (114244323): disheveled-associated activator of morphogenesis 1 isoform X1 [K04512]
* dia (114249770): protein diaphanous isoform X1 [K05741]
* capu (114246066): formin-like protein 5 [K02184]
* 114252693: enolase-like [K01689; EC 4.2.1.11]
* Eno (114245358): enolase [K01689; EC 4.2.1.11]
* 114239604: ankyrin-3-like isoform X1 [K09255]
* 114239624: uncharacterized protein LOC114239624 [K09255]
* 114239543: ankyrin-3-like [K09255]
* 114248401: AMP deaminase 2 isoform X1 [K01490; EC 3.5.4.6]
* 114248430: AMP deaminase 2-like [K01490; EC 3.5.4.6]
* Msp300 (114243554): nesprin-1-like isoform X1 [K19326]
* Tmem43 (114249361): transmembrane protein 43 homolog [K27488]
* LBR (114249061): delta(14)-sterol reductase [K19532; EC 1.3.1.70]

[Related pathways]
* ECM-receptor interaction; Motor proteins
